Pathway: Exopolysaccharide biosynthesis - Turicibacter sp. H121
KEGG pathway tur00543
Organism: Turicibacter sp. H121 (Prokaryotes > Bacteria > other Bacillota > Turicibacter)
The steps and any description are KEGG's general ones. This genome's genes are matched to them by orthology.
Class: Metabolism > Glycan biosynthesis and metabolism

[Genes]
* AT726_03160: UDP-phosphate N-acetylglucosaminyl 1-phosphate transferase [K02851; EC 2.7.8.33, 2.7.8.35]
* AT726_07775: transcriptional regulator [K19294]
* AT726_03450: hypothetical protein [K00640; EC 2.3.1.30]
* AT726_02890: serine acetyltransferase [K00640; EC 2.3.1.30]
